Organism: Nocardia terpenica. Proteins placed by automatic annotation (unreviewed entries).

Member: diacylglycerol O-acyltransferase (EC 2.3.1.20). Genes: AWN90_02050 (A0A161XE00), AWN90_31260 (A0A161XJQ2), AWN90_14680 (A0A164I0M7), AWN90_23250 (A0A164NZX4)
  an acyl-CoA + a 1,2-diacyl-sn-glycerol = a triacyl-sn-glycerol + CoA [RHEA:10868]

Pathway: triacylglycerol biosynthesis (glycerolipid metabolism) in Nocardia terpenica.
